Target: Bcl6b
Organism: Mus musculus (translated from human by orthology)
Evidence: text mining, prediction, high-throughput screens or automatic expansion of pathway diagrams; not curated as such by hand
Identifier: O88282
Protein name: B-cell CLL/lymphoma 6 member B protein

Text-mined or predicted regulation:
Transcription factors without a cited paper, each regulates transcription of Bcl6b: Ctcf, Gata2, Prdm14 [PAZAR, DoRothEA confidence D]; Ep300 [ENCODE-distal]; Ets1 [ARACNe-GTEx, PAZAR, DoRothEA confidence D]